One subsystem of Path2Models BMID000000140260, a genome-scale metabolic model of Novosphingobium sp. PP1Y: 10 reactions and 20 genes.
The model assigns no subsystems; reactions are grouped by the KEGG pathway of their KEGG reaction, so a group may be only a fragment of its pathway. Arrows are two-way because the pipeline did not curate directions.

- H2O + OPC6-trans-2-enoyl-CoA <-> OPC6-3-hydroxyacyl-CoA in the intracellular. R07893 (EC 4.2.1.17, 4.2.1.74), encoded by MetaCyc_GJD2_4009_MONOMER or MetaCyc_GJD2_3772_MONOMER or MetaCyc_GJD2_3774_MONOMER or MetaCyc_GJD2_4089_MONOMER or MetaCyc_GJD2_4215_MONOMER or MetaCyc_GJD2_4357_MONOMER or MetaCyc_GJD2_363_MONOMER or MetaCyc_GJD2_913_MONOMER or MetaCyc_GJD2_1235_MONOMER or MetaCyc_GJD2_1256_MONOMER or MetaCyc_GJD2_1954_MONOMER or MetaCyc_GJD2_1962_MONOMER or MetaCyc_GJD2_1963_MONOMER or MetaCyc_GJD2_3447_MONOMER.
- H(+) + NADH(2-) + OPC6-3-ketoacyl-CoA <-> OPC6-3-hydroxyacyl-CoA + NAD(+) in the intracellular. R07894 (EC 1.1.1.211, 1.1.1.35), encoded by MetaCyc_GJD2_3281_MONOMER.
- H(+) + NADH(2-) + OPC4-3-ketoacyl-CoA <-> OPC4-3-hydroxyacyl-CoA + NAD(+) in the intracellular. R07898 (EC 1.1.1.211, 1.1.1.35), encoded by MetaCyc_GJD2_3281_MONOMER.
- H2O + OPC4-trans-2-enoyl-CoA <-> OPC4-3-hydroxyacyl-CoA in the intracellular. R07897 (EC 4.2.1.17, 4.2.1.74), encoded by MetaCyc_GJD2_4009_MONOMER or MetaCyc_GJD2_3772_MONOMER or MetaCyc_GJD2_3774_MONOMER or MetaCyc_GJD2_4089_MONOMER or MetaCyc_GJD2_4215_MONOMER or MetaCyc_GJD2_4357_MONOMER or MetaCyc_GJD2_363_MONOMER or MetaCyc_GJD2_913_MONOMER or MetaCyc_GJD2_1235_MONOMER or MetaCyc_GJD2_1256_MONOMER or MetaCyc_GJD2_1954_MONOMER or MetaCyc_GJD2_1962_MONOMER or MetaCyc_GJD2_1963_MONOMER or MetaCyc_GJD2_3447_MONOMER.
- H(+) + NADH(2-) + OPC8-3-ketoacyl-CoA <-> OPC8-3-hydroxyacyl-CoA + NAD(+) in the intracellular. R07890 (EC 1.1.1.211, 1.1.1.35), encoded by MetaCyc_GJD2_3281_MONOMER.
- H2O + OPC8-trans-2-enoyl-CoA <-> OPC8-3-hydroxyacyl-CoA in the intracellular. R07889 (EC 4.2.1.17, 4.2.1.74), encoded by MetaCyc_GJD2_4009_MONOMER or MetaCyc_GJD2_3772_MONOMER or MetaCyc_GJD2_3774_MONOMER or MetaCyc_GJD2_4089_MONOMER or MetaCyc_GJD2_4215_MONOMER or MetaCyc_GJD2_4357_MONOMER or MetaCyc_GJD2_363_MONOMER or MetaCyc_GJD2_913_MONOMER or MetaCyc_GJD2_1235_MONOMER or MetaCyc_GJD2_1256_MONOMER or MetaCyc_GJD2_1954_MONOMER or MetaCyc_GJD2_1962_MONOMER or MetaCyc_GJD2_1963_MONOMER or MetaCyc_GJD2_3447_MONOMER.
- CoA + OPC4-3-ketoacyl-CoA <-> acetyl-CoA(4-) + jasmonoyl-CoA in the intracellular. R07899 (EC 2.3.1.16), encoded by MetaCyc_GJD2_4218_MONOMER or MetaCyc_GJD2_3282_MONOMER.
- H2O + jasmonoyl-CoA <-> H(+) + CoA + (+)-7-iso-jasmonate in the intracellular. R07902 (EC 3.1.2.20, 3.2.1.-), encoded by MetaCyc_GJD2_3994_MONOMER or MetaCyc_GJD2_2438_MONOMER or MetaCyc_GJD2_3287_MONOMER.
- CoA + OPC6-3-ketoacyl-CoA <-> acetyl-CoA(4-) + OPC4-CoA in the intracellular. R07895 (EC 2.3.1.16), encoded by MetaCyc_GJD2_4218_MONOMER or MetaCyc_GJD2_3282_MONOMER.
- CoA + OPC8-3-ketoacyl-CoA <-> acetyl-CoA(4-) + OPC6-CoA in the intracellular. R07891 (EC 2.3.1.16), encoded by MetaCyc_GJD2_4218_MONOMER or MetaCyc_GJD2_3282_MONOMER.

Genes: MetaCyc_GJD2_4009_MONOMER, MetaCyc_GJD2_3772_MONOMER, MetaCyc_GJD2_3774_MONOMER, MetaCyc_GJD2_4089_MONOMER, MetaCyc_GJD2_4215_MONOMER, MetaCyc_GJD2_4357_MONOMER, MetaCyc_GJD2_363_MONOMER, MetaCyc_GJD2_913_MONOMER, MetaCyc_GJD2_1235_MONOMER, MetaCyc_GJD2_1256_MONOMER, MetaCyc_GJD2_1954_MONOMER, MetaCyc_GJD2_1962_MONOMER, MetaCyc_GJD2_1963_MONOMER, MetaCyc_GJD2_3447_MONOMER, MetaCyc_GJD2_3994_MONOMER, MetaCyc_GJD2_2438_MONOMER, MetaCyc_GJD2_3287_MONOMER, MetaCyc_GJD2_4218_MONOMER, MetaCyc_GJD2_3282_MONOMER, MetaCyc_GJD2_3281_MONOMER

Subsystem: alpha-Linolenic acid metabolism